Target: Myl2
Organism: Mus musculus (translated from human by orthology)
Evidence: text mining, prediction, high-throughput screens or automatic expansion of pathway diagrams; not curated as such by hand
Identifier: P51667
Protein name: Myosin regulatory light chain 2, ventricular/cardiac muscle isoform

Text-mined or predicted regulation:
- Aurkb (Aurora kinase B) acts on Myl2 [RLIMS-P; PMID 25412762]
- Myod1 (Myoblast determination protein 1) induces transcription of Myl2 [ExTRI; PMID 1581290, 8589760]
- Hesx1 (Homeobox expressed in ES cells 1) induces transcription of Myl2 [ExTRI; PMID 8589450]
- Hey2 (Hairy/enhancer-of-split related with YRPW motif protein 2) induces transcription of Myl2 [ExTRI; PMID 23725765]
- Jun (Transcription factor Jun) induces transcription of Myl2 [GEREDB; PMID 11269656]
- Junb (Transcription factor JunB) induces transcription of Myl2 [GEREDB; PMID 11269656]
- Mef2a (Myocyte-specific enhancer factor 2A) induces transcription of Myl2 [ENCODE-distal, ExTRI; PMID 8321243]
- Nfatc4 (Nuclear factor of activated T-cells, cytoplasmic 4) induces transcription of Myl2 [ExTRI; PMID 15272022]
- Nfkb2 (Nuclear factor NF-kappa-B p100 subunit) induces transcription of Myl2 [ExTRI; PMID 15492011]
- Ppara (Peroxisome proliferator-activated receptor alpha) induces transcription of Myl2 [GEREDB; PMID 17951219]
- Rlf induces transcription of Myl2 [ExTRI; PMID 11847222]
- Sp4 induces transcription of Myl2 [ExTRI; PMID 8321243]
- Tbx5 (T-box transcription factor TBX5) induces transcription of Myl2 [ExTRI; PMID 23725765]
- Transcription factors without a cited paper, each regulates transcription of Myl2: Batf, Bcl11a, Bcl3, Chd2, E2f6, Ebf1, Ep300, Hdac2, Irf4, Max, Mef2c, Nanog, Nfkb1, Pax5, Pou5f1, Rad21, Rxra, Smc3, Sp1, Spi1, Tbp, Tcf12, Usf2, Yy1, Zeb1 [ENCODE-distal]; Ctcf, Egr1 [ENCODE-distal, PAZAR, DoRothEA confidence D]; Esr1, Foxa1, Gata2, Gata3, Tfap2c, Tp53 [PAZAR, DoRothEA confidence D]
- Phosphorylation at Ser15 by Pkm [RLIMS-P; PMID 25412762]
- Phosphorylation at Ser19 by Mylk [Sparser; PMID 30503337]; Mylk3 [RLIMS-P; PMID 27735862]
- Phosphorylation at Tyr118 by Aurkb [RLIMS-P; PMID 25412762]